# Mismatch repair - Mycoplasma struthionis
KEGG pathway mstr03430
Organism: Mycoplasma struthionis (Prokaryotes > Bacteria > Mycoplasmatota > Mycoplasma)
Genes are placed on KEGG's reference pathway by orthology. The organism may not use every step.
Only part of this genome's gene assignments is listed here.
Class: Genetic Information Processing > Replication and repair

[Genes]
dnaE (EGN60_01110): DNA polymerase III subunit alpha [K02337; EC 2.7.7.7]
dnaN (EGN60_01490): DNA polymerase III subunit beta [K02338; EC 2.7.7.7]
EGN60_03150: hypothetical protein [K02341; EC 2.7.7.7]
dnaX (EGN60_03170): DNA polymerase III subunit gamma/tau [K02343; EC 2.7.7.7]
EGN60_00820: ATP-dependent DNA helicase [K03657; EC 5.6.2.4]
